Homologous recombination - Pectobacterium peruviense
KEGG pathway ppeu03440
Organism: Pectobacterium peruviense (Prokaryotes > Bacteria > Enterobacteria > Pectobacterium)
Genes are placed on KEGG's reference pathway by orthology. The organism may not use every step.
Class: Genetic Information Processing > Replication and repair

Homologous recombination (HR) is essential for the accurate repair of DNA double-strand breaks (DSBs), potentially lethal lesions. HR takes place in the late S-G2 phase of the cell cycle and involves the generation of a single-stranded region of DNA, followed by strand invasion, formation of a Holliday junction, DNA synthesis using the intact strand as a template, branch migration and resolution. It is investigated that RecA/Rad51 family proteins play a central role. The breast cancer susceptibility protein Brca2 and the RecQ helicase BLM (Bloom syndrome mutated) are tumor suppressors that maintain genome integrity, at least in part, through HR.

Genes:
recJ (DUT67_18500): (GenBank) single-stranded-DNA-specific exonuclease RecJ [K07462; EC 3.1.-.-]
DUT67_03815: single-stranded DNA-binding protein [K03111]
recF (DUT67_00015): (GenBank) DNA replication/repair protein RecF [K03629]
recO (DUT67_06085): (GenBank) DNA repair protein RecO [K03584]
recR (DUT67_16370): (GenBank) recombination mediator RecR [K06187]
recA (DUT67_05270): (GenBank) recombinase RecA [K03553]
polA (DUT67_21890): (GenBank) DNA polymerase I [K02335; EC 2.7.7.7]
ruvA (DUT67_12000): (GenBank) Holliday junction branch migration protein RuvA [K03550]
ruvB (DUT67_11995): (GenBank) Holliday junction branch migration DNA helicase RuvB [K03551; EC 5.6.2.4]
ruvC (DUT67_12005): (GenBank) crossover junction endodeoxyribonuclease RuvC [K01159; EC 3.1.21.10]
recG (DUT67_21820): (GenBank) ATP-dependent DNA helicase RecG [K03655; EC 5.6.2.4]
recB (DUT67_17250): (GenBank) exodeoxyribonuclease V subunit beta [K03582; EC 3.1.11.5]
recC (DUT67_17260): (GenBank) exodeoxyribonuclease V subunit gamma [K03583; EC 3.1.11.5]
recD (DUT67_17245): (GenBank) exodeoxyribonuclease V subunit alpha [K03581; EC 3.1.11.5]
dnaE (DUT67_16985): (GenBank) DNA polymerase III subunit alpha [K02337; EC 2.7.7.7]
dnaN (DUT67_00010): (GenBank) DNA polymerase III subunit beta [K02338; EC 2.7.7.7]
dnaX (DUT67_16380): (GenBank) DNA polymerase III subunit gamma/tau [K02343; EC 2.7.7.7]
holA (DUT67_15695): (GenBank) DNA polymerase III subunit delta [K02340; EC 2.7.7.7]
holB (DUT67_08585): (GenBank) DNA polymerase III subunit delta' [K02341; EC 2.7.7.7]
dnaQ (DUT67_05725): (GenBank) DNA polymerase III subunit epsilon [K02342; EC 2.7.7.7]
DUT67_11915: DNA polymerase III subunit theta [K02345; EC 2.7.7.7]
DUT67_19905: DNA polymerase III subunit chi [K02339; EC 2.7.7.7]
DUT67_18705: DNA polymerase III subunit psi [K02344; EC 2.7.7.7]
priA (DUT67_01045): (GenBank) primosomal protein N' [K04066; EC 5.6.2.4]
priB (DUT67_04155): (GenBank) primosomal replication protein N [K02686]
DUT67_16395: primosomal replication protein [K04067]
